DNA replication in Salinicola socius

Class: Genetic information processing. Proteins placed by automatic annotation (unreviewed entries).

Member: ribonucleoside-diphosphate reductase (EC 1.17.4.1). Genes: BTW07_02525 (A0A1Q8SWM9), BTW07_02530 (A0A1Q8SWS6)
  a 2'-deoxyribonucleoside 5'-diphosphate + [thioredoxin]-disulfide + H2O = a ribonucleoside 5'-diphosphate + [thioredoxin]-dithiol [RHEA:23252]
